Organism: Salinispira pacifica. Proteins placed by automatic annotation (unreviewed entries).

Other members. Genes: L21SP2_2450 (V5WJ38)

Pathway: Fe-Mo cofactor biosynthesis (cofactor biosynthesis) in Salinispira pacifica.
